L-lysine biosynthesis via DAP pathway in Calidithermus terrae

Class: Amino-acid biosynthesis. Proteins placed by automatic annotation (unreviewed entries).

Sub-pathway: (S)-tetrahydrodipicolinate from L-aspartate
Step 1 of 4: aspartate kinase (EC 2.7.2.4). Genes: ask (Mterra_00468, A0A399F300)
  L-aspartate + ATP = 4-phospho-L-aspartate + ADP [RHEA:23776]
Step 2 of 4: aspartate-semialdehyde dehydrogenase (EC 1.2.1.11). Genes: asd (Mterra_00478, A0A399F308)
  L-aspartate 4-semialdehyde + phosphate + NADP(+) = 4-phospho-L-aspartate + NADPH + H(+) [RHEA:24284]
Step 3 of 4: 4-hydroxy-tetrahydrodipicolinate synthase (EC 4.3.3.7). Genes: dapA_1 (Mterra_01407, A0A399ESK9)
  L-aspartate 4-semialdehyde + pyruvate = (2S,4S)-4-hydroxy-2,3,4,5-tetrahydrodipicolinate + H2O + H(+) [RHEA:34171]

Sub-pathway: L-lysine from DL-2,6-diaminopimelate
Step 1 of 1: diaminopimelate decarboxylase (EC 4.1.1.20). Genes: lysA (Mterra_02508, A0A399EEU2)
  meso-2,6-diaminopimelate + H(+) = L-lysine + CO2 [RHEA:15101]

Sub-pathway: LL-2,6-diaminopimelate from (S)-tetrahydrodipicolinate (succinylase route)
Step 3 of 3: succinyl-diaminopimelate desuccinylase (EC 3.5.1.18). Genes: dapE_2 (Mterra_00601, A0A399F5Y4)
  N-succinyl-(2S,6S)-2,6-diaminopimelate + H2O = (2S,6S)-2,6-diaminopimelate + succinate [RHEA:22608]
